Organism: Tersicoccus phoenicis. Proteins placed by automatic annotation (unreviewed entries).

Sub-pathway: L-kynurenine from L-tryptophan
Step 1 of 2: tryptophan 2,3-dioxygenase (EC 1.13.11.11). Genes: kynA (BKD30_05295, A0A1R1LEN8)
  L-tryptophan + O2 = N-formyl-L-kynurenine [RHEA:24536]

Pathway: L-tryptophan degradation via kynurenine pathway (amino-acid degradation) in Tersicoccus phoenicis.
